modelBCMVA (27410/27410-2020-group-project-group-7_vibrio-natriegens): Transport, Inner Membrane (part 2 of 2)
Organism: Vibrio natriegens NBRC 15636 = ATCC 14048 = DSM 759
232 reactions and 210 genes.
The model file names no subsystems; reactions are grouped by the subsystem or pathway that their identifiers have in BiGG, VMH, KEGG or MetaCyc, so a group may be only a fragment of its pathway.

125. Methanesulfonate transport via ABC system (periplasm) (MSO3abcpp)
   ATP [cytosol] + H2O [cytosol] + Methanesulfonate [periplasm] → ADP [cytosol] + H+ [cytosol] + Methanesulfonate [cytosol] + Phosphate [cytosol]
   Genes: WP_020335660.1 or WP_020335949.1 or WP_031334810.1 or (WP_014231883.1 and WP_020335112.1) or (WP_020334178.1 and WP_020335113.1) or (WP_014235081.1 and WP_020335006.1 and WP_029791294.1)

126. Nicotinic acid transport via proton symport  periplasm (NACt1pp)
   H+ [periplasm] + Nicotinate [periplasm] → H+ [cytosol] + Nicotinate [cytosol]

127. NMN transport via NMN glycohydrolase (periplasm) (NMNt7pp), EC 3.2.2.14
   H2O [cytosol] + NMN [periplasm] → H+ [cytosol] + Nicotinamide [cytosol] + Alpha-D-Ribose 5-phosphate [cytosol]

128. Nitrate transport via ABC system (periplasm) (NO3abcpp), EC 3.6.3.26
   ATP [cytosol] + H2O [cytosol] + Nitrate [periplasm] → ADP [cytosol] + H+ [cytosol] + Nitrate [cytosol] + Phosphate [cytosol]
   Genes: WP_020335660.1 and WP_020335949.1

129. Phosphatidate transport via ABC system (n-C12:0, periplasm) (PA120abcpp)
   ATP [cytosol] + H2O [cytosol] + 1,2-didodecanoyl-sn-glycerol 3-phosphate [cytosol] → ADP [cytosol] + H+ [cytosol] + Phosphate [cytosol] + 1,2-didodecanoyl-sn-glycerol 3-phosphate [periplasm]
   Genes: WP_014231288.1 or WP_020335381.1

130. Phosphatidate transport via ABC system (n-C14:0, periplasm) (PA140abcpp)
   ATP [cytosol] + H2O [cytosol] + 1,2-ditetradecanoyl-sn-glycerol 3-phosphate [cytosol] → ADP [cytosol] + H+ [cytosol] + Phosphate [cytosol] + 1,2-ditetradecanoyl-sn-glycerol 3-phosphate [periplasm]
   Genes: WP_014231288.1 or WP_020335381.1

131. Phosphatidate transport via ABC system (n-C14:1, periplasm) (PA141abcpp)
   ATP [cytosol] + H2O [cytosol] + 1,2-ditetradec-7-enoyl-sn-glycerol 3-phosphate [cytosol] → ADP [cytosol] + H+ [cytosol] + Phosphate [cytosol] + 1,2-ditetradec-7-enoyl-sn-glycerol 3-phosphate [periplasm]
   Genes: WP_014231288.1 or WP_020335381.1

132. Phosphatidate transport via ABC system (n-C16:0, periplasm) (PA160abcpp)
   ATP [cytosol] + H2O [cytosol] + 1,2-dihexadecanoyl-sn-glycerol 3-phosphate [cytosol] → ADP [cytosol] + H+ [cytosol] + Phosphate [cytosol] + 1,2-dihexadecanoyl-sn-glycerol 3-phosphate [periplasm]
   Genes: WP_014231288.1 or WP_020335381.1

133. Phosphatidate transport via ABC system (n-C16:1, periplasm) (PA161abcpp)
   ATP [cytosol] + H2O [cytosol] + 1,2-dihexadec-9-enoyl-sn-glycerol 3-phosphate [cytosol] → ADP [cytosol] + H+ [cytosol] + Phosphate [cytosol] + 1,2-dihexadec-9-enoyl-sn-glycerol 3-phosphate [periplasm]
   Genes: WP_014231288.1 or WP_020335381.1

134. Phosphatidate transport via ABC system (n-C18:0, periplasm) (PA180abcpp)
   ATP [cytosol] + H2O [cytosol] + 1,2-dioctadecanoyl-sn-glycerol 3-phosphate [cytosol] → ADP [cytosol] + H+ [cytosol] + Phosphate [cytosol] + 1,2-dioctadecanoyl-sn-glycerol 3-phosphate [periplasm]
   Genes: WP_014231288.1 or WP_020335381.1

135. Phosphatidate transport via ABC system (n-C18:1, periplasm) (PA181abcpp)
   ATP [cytosol] + H2O [cytosol] + 1,2-dioctadec-11-enoyl-sn-glycerol 3-phosphate [cytosol] → ADP [cytosol] + H+ [cytosol] + Phosphate [cytosol] + 1,2-dioctadec-11-enoyl-sn-glycerol 3-phosphate [periplasm]
   Genes: WP_014231288.1 or WP_020335381.1

136. Phenylacetic acid transport via sodium symport MSF (PACt3)
   Sodium [periplasm] + Phenylacetic acid [periplasm] ⇌ Sodium [cytosol] + Phenylacetic acid [cytosol]

137. Phosphatidylethanolamine transport via ABC system (n-C12:0, periplasm) (PE120abcpp)
   ATP [cytosol] + H2O [cytosol] + Phosphatidylethanolamine (didodecanoyl, n-C12:0) [cytosol] → ADP [cytosol] + H+ [cytosol] + Phosphate [cytosol] + Phosphatidylethanolamine (didodecanoyl, n-C12:0) [periplasm]
   Genes: WP_014231288.1 or WP_020333238.1 or WP_020335381.1

138. Phosphatidylethanolamine transport via ABC system (n-C14:0, periplasm) (PE140abcpp)
   ATP [cytosol] + H2O [cytosol] + Phosphatidylethanolamine (ditetradecanoyl, n-C14:0) [cytosol] → ADP [cytosol] + H+ [cytosol] + Phosphate [cytosol] + Phosphatidylethanolamine (ditetradecanoyl, n-C14:0) [periplasm]
   Genes: WP_014231288.1 or WP_020335381.1

139. Phosphatidylethanolamine transport via ABC system (n-C14:1, periplasm) (PE141abcpp)
   ATP [cytosol] + H2O [cytosol] + Phosphatidylethanolamine (ditetradec-7-enoyl, n-C14:1) [cytosol] → ADP [cytosol] + H+ [cytosol] + Phosphate [cytosol] + Phosphatidylethanolamine (ditetradec-7-enoyl, n-C14:1) [periplasm]
   Genes: WP_014231288.1 or WP_020335381.1

140. Phosphatidylethanolamine transport via ABC system (n-C16:0, periplasm) (PE160abcpp)
   ATP [cytosol] + H2O [cytosol] + Phosphatidylethanolamine (dihexadecanoyl, n-C16:0) [cytosol] → ADP [cytosol] + H+ [cytosol] + Phosphate [cytosol] + Phosphatidylethanolamine (dihexadecanoyl, n-C16:0) [periplasm]
   Genes: WP_014231288.1 or WP_020333238.1 or WP_020335381.1

141. Phosphatidylethanolamine transport via ABC system (n-C16:1, periplasm) (PE161abcpp)
   ATP [cytosol] + H2O [cytosol] + Phosphatidylethanolamine (dihexadec-9enoyl, n-C16:1) [cytosol] → ADP [cytosol] + H+ [cytosol] + Phosphate [cytosol] + Phosphatidylethanolamine (dihexadec-9enoyl, n-C16:1) [periplasm]
   Genes: WP_014231288.1 or WP_020333238.1 or WP_020335381.1

142. Phosphatidylethanolamine transport via ABC system (n-C18:0, periplasm) (PE180abcpp)
   ATP [cytosol] + H2O [cytosol] + Phosphatidylethanolamine (dioctadecanoyl, n-C18:0) [cytosol] → ADP [cytosol] + H+ [cytosol] + Phosphate [cytosol] + Phosphatidylethanolamine (dioctadecanoyl, n-C18:0) [periplasm]
   Genes: WP_014231288.1 or WP_020333238.1 or WP_020335381.1

143. Phosphatidylethanolamine transport via ABC system (n-C18:1, periplasm) (PE181abcpp)
   ATP [cytosol] + H2O [cytosol] + Phosphatidylethanolamine (dioctadec-11-enoyl, n-C18:1) [cytosol] → ADP [cytosol] + H+ [cytosol] + Phosphate [cytosol] + Phosphatidylethanolamine (dioctadec-11-enoyl, n-C18:1) [periplasm]
   Genes: WP_014231288.1 or WP_020333238.1 or WP_020335381.1

144. Phosphatidylglycerol transport via ABC system (n-C12:0, periplasm) (PG120abcpp)
   ATP [cytosol] + H2O [cytosol] + Phosphatidylglycerol (didodecanoyl, n-C12:0) [cytosol] → ADP [cytosol] + H+ [cytosol] + Phosphate [cytosol] + Phosphatidylglycerol (didodecanoyl, n-C12:0) [periplasm]
   Genes: WP_014231288.1 or WP_020335381.1

145. Phosphatidylglycerol transport via ABC system (n-C14:0, periplasm) (PG140abcpp)
   ATP [cytosol] + H2O [cytosol] + Phosphatidylglycerol (ditetradecanoyl, n-C14:0) [cytosol] → ADP [cytosol] + H+ [cytosol] + Phosphate [cytosol] + Phosphatidylglycerol (ditetradecanoyl, n-C14:0) [periplasm]
   Genes: WP_014231288.1 or WP_020335381.1

146. Phosphatidylglycerol transport via ABC system (n-C14:1, periplasm) (PG141abcpp)
   ATP [cytosol] + H2O [cytosol] + Phosphatidylglycerol (ditetradec-7-enoyl, n-C14:1) [cytosol] → ADP [cytosol] + H+ [cytosol] + Phosphate [cytosol] + Phosphatidylglycerol (ditetradec-7-enoyl, n-C14:1) [periplasm]
   Genes: WP_014231288.1 or WP_020335381.1

147. Phosphatidylglycerol transport via ABC system (n-C16:0, periplasm) (PG160abcpp)
   ATP [cytosol] + H2O [cytosol] + Phosphatidylglycerol (dihexadecanoyl, n-C16:0) [cytosol] → ADP [cytosol] + H+ [cytosol] + Phosphate [cytosol] + Phosphatidylglycerol (dihexadecanoyl, n-C16:0) [periplasm]
   Genes: WP_014231288.1 or WP_020335381.1

148. Phosphatidylglycerol transport via ABC system (n-C16:1, periplasm) (PG161abcpp)
   ATP [cytosol] + H2O [cytosol] + Phosphatidylglycerol (dihexadec-9-enoyl, n-C16:1) [cytosol] → ADP [cytosol] + H+ [cytosol] + Phosphate [cytosol] + Phosphatidylglycerol (dihexadec-9-enoyl, n-C16:1) [periplasm]
   Genes: WP_014231288.1 or WP_020335381.1

149. Phosphatidylglycerol transport via ABC system (n-C18:0, periplasm) (PG180abcpp)
   ATP [cytosol] + H2O [cytosol] + Phosphatidylglycerol (dioctadecanoyl, n-C18:0) [cytosol] → ADP [cytosol] + H+ [cytosol] + Phosphate [cytosol] + Phosphatidylglycerol (dioctadecanoyl, n-C18:0) [periplasm]
   Genes: WP_014231288.1 or WP_020335381.1

150. Phosphatidylglycerol transport via ABC system (n-C18:1, periplasm) (PG181abcpp)
   ATP [cytosol] + H2O [cytosol] + Phosphatidylglycerol (dioctadec-11-enoyl, n-C18:1) [cytosol] → ADP [cytosol] + H+ [cytosol] + Phosphate [cytosol] + Phosphatidylglycerol (dioctadec-11-enoyl, n-C18:1) [periplasm]
   Genes: WP_014231288.1 or WP_020335381.1

151. Phosphatidylglycerophosphate transport via ABC system (n-C12:0, periplasm) (PGP120abcpp)
   ATP [cytosol] + H2O [cytosol] + Phosphatidylglycerophosphate (didodecanoyl, n-C12:0) [cytosol] → ADP [cytosol] + H+ [cytosol] + Phosphate [cytosol] + Phosphatidylglycerophosphate (didodecanoyl, n-C12:0) [periplasm]
   Genes: WP_014231288.1 or WP_020333238.1 or WP_020335381.1

152. Phosphatidylglycerophosphate transport via ABC system (n-C14:0, periplasm) (PGP140abcpp)
   ATP [cytosol] + H2O [cytosol] + Phosphatidylglycerophosphate (ditetradecanoyl, n-C14:0) [cytosol] → ADP [cytosol] + H+ [cytosol] + Phosphate [cytosol] + Phosphatidylglycerophosphate (ditetradecanoyl, n-C14:0) [periplasm]
   Genes: WP_014231288.1 or WP_020335381.1

153. Phosphatidylglycerophosphate transport via ABC system (n-C14:1, periplasm) (PGP141abcpp)
   ATP [cytosol] + H2O [cytosol] + Phosphatidylglycerophosphate (ditetradec-7-enoyl, n-C14:1) [cytosol] → ADP [cytosol] + H+ [cytosol] + Phosphate [cytosol] + Phosphatidylglycerophosphate (ditetradec-7-enoyl, n-C14:1) [periplasm]
   Genes: WP_014231288.1 or WP_020335381.1

154. Phosphatidylglycerophosphate transport via ABC system (n-C16:0, periplasm) (PGP160abcpp)
   ATP [cytosol] + H2O [cytosol] + Phosphatidylglycerophosphate (dihexadecanoyl, n-C16:0) [cytosol] → ADP [cytosol] + H+ [cytosol] + Phosphate [cytosol] + Phosphatidylglycerophosphate (dihexadecanoyl, n-C16:0) [periplasm]
   Genes: WP_014231288.1 or WP_020333238.1 or WP_020335381.1

155. Phosphatidylglycerophosphate transport via ABC system (n-C16:1, periplasm) (PGP161abcpp)
   ATP [cytosol] + H2O [cytosol] + Phosphatidylglycerophosphate (dihexadec-9-enoyl, n-C16:1) [cytosol] → ADP [cytosol] + H+ [cytosol] + Phosphate [cytosol] + Phosphatidylglycerophosphate (dihexadec-9-enoyl, n-C16:1) [periplasm]
   Genes: WP_014231288.1 or WP_020333238.1 or WP_020335381.1

156. Phosphatidylglycerophosphate transport via ABC system (n-C18:0, periplasm) (PGP180abcpp)
   ATP [cytosol] + H2O [cytosol] + Phosphatidylglycerophosphate (dioctadecanoyl, n-C18:0) [cytosol] → ADP [cytosol] + H+ [cytosol] + Phosphate [cytosol] + Phosphatidylglycerophosphate (dioctadecanoyl, n-C18:0) [periplasm]
   Genes: WP_014231288.1 or WP_020333238.1 or WP_020335381.1

157. Phosphatidylglycerophosphate transport via ABC system (n-C18:1, periplasm) (PGP181abcpp)
   ATP [cytosol] + H2O [cytosol] + Phosphatidylglycerophosphate (dioctadec-11-enoyl, n-C18:1) [cytosol] → ADP [cytosol] + H+ [cytosol] + Phosphate [cytosol] + Phosphatidylglycerophosphate (dioctadec-11-enoyl, n-C18:1) [periplasm]
   Genes: WP_014231288.1 or WP_020333238.1 or WP_020335381.1

158. Protoheme transport via ABC system (periplasm) (PHEMEabcpp), EC 3.6.3.41
   ATP [cytosol] + H2O [cytosol] + Protoheme [cytosol] → ADP [cytosol] + H+ [cytosol] + Phosphate [cytosol] + Protoheme [periplasm]
   Genes: WP_014232641.1 or (WP_014232639.1 and WP_014232640.1) or (WP_014232639.1 and WP_014232641.1) or (WP_005424903.1 and WP_020333638.1 and WP_076633417.1) or (WP_014232639.1 and WP_014232640.1 and WP_014232641.1) or (WP_014232641.1 and WP_014232643.1 and WP_020334589.1)

159. L-phenylalanine reversible transport via proton symport (periplasm) (PHEt2rpp)
   H+ [periplasm] + L-Phenylalanine [periplasm] ⇌ H+ [cytosol] + L-Phenylalanine [cytosol]
   Genes: WP_020335280.1

160. Pantothenate sodium symporter (periplasm) (PNTOt4pp)
   Sodium [periplasm] + (R)-Pantothenate [periplasm] → Sodium [cytosol] + (R)-Pantothenate [cytosol]
   Genes: WP_020333170.1

161. Propanal transport via channel (periplasm) (PPALtpp)
   Propanal [cytosol] ⇌ Propanal [periplasm]

162. H+/Propionate symporter (periplasm) (PPAt2pp)
   H+ [periplasm] + Propionate (n-C3:0) [periplasm] → H+ [cytosol] + Propionate (n-C3:0) [cytosol]
   Genes: WP_014233251.1

163. Na+/Propionate symporter (periplasm) (PPAt4pp)
   Sodium [periplasm] + Propionate (n-C3:0) [periplasm] → Sodium [cytosol] + Propionate (n-C3:0) [cytosol]
   Genes: WP_014233251.1 or WP_020333858.1 or WP_020335025.1

164. Propanol transport in via proton symport (periplasm) (PPOHt2pp)
   H+ [periplasm] + 1-Propanol [periplasm] → H+ [cytosol] + 1-Propanol [cytosol]

165. 3-phenylpropionate transport via proton symport, reversible (periplasm) (PPPNt2rpp)
   H+ [periplasm] + Phenylpropanoate [periplasm] ⇌ H+ [cytosol] + Phenylpropanoate [cytosol]
   Genes: WP_020336221.1

166. L-proline transport via ABC system (periplasm) (PROabcpp)
   ATP [cytosol] + H2O [cytosol] + L-Proline [periplasm] → ADP [cytosol] + H+ [cytosol] + Phosphate [cytosol] + L-Proline [cytosol]
   Genes: WP_014233073.1 or WP_020333223.1 or (WP_014231965.1 and WP_020336361.1) or (WP_020336359.1 and WP_020336361.1) or (WP_014231965.1 and WP_020336359.1 and WP_020336361.1) or (WP_014233985.1 and WP_020333795.1 and WP_024372589.1) or (WP_014231907.1 and WP_020333314.1 and WP_020333315.1 and WP_020333316.1)

167. L-Prolinylglycine (Pro-Gly) transport via ABC system (periplasm) (PROGLYabcpp)
   ATP [cytosol] + H2O [cytosol] + L-Prolinylglycine [periplasm] → ADP [cytosol] + H+ [cytosol] + Phosphate [cytosol] + L-Prolinylglycine [cytosol]
   Genes: (WP_014230455.1 and WP_014231517.1 and WP_020335047.1) or (WP_014231517.1 and WP_020332964.1 and WP_020335047.1) or (WP_014231515.1 and WP_014231517.1 and WP_020332964.1 and WP_020335047.1) or (WP_014231517.1 and WP_020332964.1 and WP_020335047.1 and WP_020335711.1) or (WP_014231517.1 and WP_020332964.1 and WP_020335047.1 and WP_020335048.1 and WP_020336244.1) or (WP_014231517.1 and WP_020332964.1 and WP_020335047.1 and WP_020335711.1 and WP_020336244.1)

168. Na+/Proline-L symporter (periplasm) (PROt4pp)
   Sodium [periplasm] + L-Proline [periplasm] → Sodium [cytosol] + L-Proline [cytosol]
   Genes: WP_020333858.1 or WP_020335025.1

169. Putrescine transport via ABC system (periplasm) (PTRCabcpp), EC 3.6.3.31
   ATP [cytosol] + H2O [cytosol] + Putrescine [periplasm] → ADP [cytosol] + H+ [cytosol] + Phosphate [cytosol] + Putrescine [cytosol]
   Genes: WP_020334372.1 or WP_020334419.1 or (WP_014231257.1 and WP_020332979.1) or (WP_020332830.1 and WP_020332979.1) or (WP_014231257.1 and WP_014231259.1 and WP_014231260.1 and WP_020332831.1) or (WP_014231825.1 and WP_014231828.1 and WP_020333276.1 and WP_024372678.1)

170. Pyridoxamine import (PYDAMtpp)
   Pyridoxamine [periplasm] → Pyridoxamine [cytosol]

171. Pyruvate transport via sodium symport (PYRt4pp)
   Sodium [periplasm] + Pyruvate [periplasm] → Sodium [cytosol] + Pyruvate [cytosol]
   Genes: WP_014233251.1

172. D-ribose transport via ABC system (periplasm) (RIBabcpp), EC 3.6.3.17
   ATP [cytosol] + H2O [cytosol] + D-Ribose [periplasm] → ADP [cytosol] + H+ [cytosol] + Phosphate [cytosol] + D-Ribose [cytosol]
   Genes: WP_020333160.1 or WP_020333162.1 or (WP_020333160.1 and WP_020333163.1) or (WP_020333161.1 and WP_020334732.1) or (WP_020334732.1 and WP_020334733.1) or (WP_020334732.1 and WP_020334733.1 and WP_020334735.1) or (WP_020334733.1 and WP_020334734.1 and WP_020334735.1) or (WP_020334732.1 and WP_020334733.1 and WP_020334734.1 and WP_020334735.1)

173. Salmochelin S4 transport via ABC system periplasm (SALCHS4abcpp)
   ATP [cytosol] + H2O [cytosol] + Salmochelin-S4 [cytosol] → ADP [cytosol] + H+ [cytosol] + Phosphate [cytosol] + Salmochelin-S4 [periplasm]
   Genes: WP_020335034.1

174. Salicin transport via PEPPyr  periplasm (SALCptspp)
   Phosphoenolpyruvate [cytosol] + Salicin [periplasm] → Pyruvate [cytosol] + Salicin 6-phosphate [cytosol]
   Genes: WP_020335847.1

175. D-sorbitol transport via PEP:Pyr PTS (periplasm) (SBTptspp)
   Phosphoenolpyruvate [cytosol] + D-Sorbitol [periplasm] → Pyruvate [cytosol] + D-Sorbitol 6-phosphate [cytosol]
   Genes: WP_005382043.1 and WP_020333346.1

176. L-serine reversible transport via proton symport (periplasm) (SERt2rpp)
   H+ [periplasm] + L-Serine [periplasm] ⇌ H+ [cytosol] + L-Serine [cytosol]
   Genes: WP_020334957.1

177. L-serine via sodium symport (periplasm) (SERt4pp)
   Sodium [periplasm] + L-Serine [periplasm] → Sodium [cytosol] + L-Serine [cytosol]
   Genes: WP_014234994.1

178. Shikimate transport in via proton symport (periplasm) (SKMt2pp)
   H+ [periplasm] + Shikimate [periplasm] → H+ [cytosol] + Shikimate [cytosol]
   Genes: WP_020333218.1

179. Sulfite transport via ABC system (periplasm) (SO3abcpp)
   ATP [cytosol] + H2O [cytosol] + Sulfite [periplasm] → ADP [cytosol] + H+ [cytosol] + Phosphate [cytosol] + Sulfite [cytosol]
   Genes: WP_020334372.1 and WP_020334421.1

180. Sucrose transport via PEP:Pyr  (periplasm) (SUCptspp)
   Phosphoenolpyruvate [cytosol] + Sucrose [periplasm] → Pyruvate [cytosol] + Sucrose 6-phosphate [cytosol]
   Genes: WP_005382043.1 and WP_014231102.1 and WP_020333346.1

181. D-tartrate transport via proton symport (3 H) (periplasm) (TARTt2_3pp)
   3 H+ [periplasm] + D-tartrate [periplasm] → 3 H+ [cytosol] + D-tartrate [cytosol]
   Genes: WP_014234181.1

182. Taurine transport via ABC system (periplasm) (TAURabcpp), EC 3.6.3.36
   ATP [cytosol] + H2O [cytosol] + Taurine [periplasm] → ADP [cytosol] + H+ [cytosol] + Phosphate [cytosol] + Taurine [cytosol]
   Genes: WP_014235081.1 or WP_020335949.1 or (WP_014230894.1 and WP_014235081.1) or (WP_014235081.1 and WP_020335006.1) or (WP_020334178.1 and WP_020335113.1) or (WP_014230894.1 and WP_014235081.1 and WP_020335006.1) or (WP_014235081.1 and WP_020335006.1 and WP_029791294.1)

183. Thiamine transport via ABC system (periplasm) (THMabcpp)
   ATP [cytosol] + H2O [cytosol] + Thiamin [periplasm] → ADP [cytosol] + H+ [cytosol] + Phosphate [cytosol] + Thiamin [cytosol]
   Genes: WP_020335828.1 and WP_020335829.1 and WP_020335830.1

184. Trehalose transport via PEP:Pyr PTS (periplasm) (TREptspp), EC 2.7.1.69
   Phosphoenolpyruvate [cytosol] + Trehalose [periplasm] → Pyruvate [cytosol] + Alpha,alpha'-Trehalose 6-phosphate [cytosol]
   Genes: (WP_005382043.1 and WP_014231038.1 and WP_014231102.1) or (WP_005382043.1 and WP_014231102.1 and WP_020333346.1) or (WP_005382043.1 and WP_014231038.1 and WP_014231102.1 and WP_020333346.1)

185. L-tryptophan reversible transport via proton symport (periplasm) (TRPt2rpp)
   H+ [periplasm] + L-Tryptophan [periplasm] ⇌ H+ [cytosol] + L-Tryptophan [cytosol]
   Genes: WP_020333498.1 or WP_020335280.1

186. L-tyrosine reversible transport via proton symport (periplasm) (TYRt2rpp)
   H+ [periplasm] + L-Tyrosine [periplasm] ⇌ H+ [cytosol] + L-Tyrosine [cytosol]
   Genes: WP_014231754.1 or WP_020335280.1

187. Urea transport via facilitate diffusion (periplasm) (UREAtpp)
   Urea [periplasm] ⇌ Urea [cytosol]
   Genes: WP_020334318.1

188. L-valine transport via ABC system (periplasm) (VALabcpp)
   ATP [cytosol] + H2O [cytosol] + L-Valine [periplasm] → ADP [cytosol] + H+ [cytosol] + Phosphate [cytosol] + L-Valine [cytosol]
   Genes: WP_020334354.1 or (WP_020334353.1 and WP_020334354.1) or (WP_014233946.1 and WP_020334353.1 and WP_020335660.1) or (WP_014231907.1 and WP_020333314.1 and WP_020333315.1 and WP_020333316.1) or (WP_014233946.1 and WP_020333223.1 and WP_020333761.1 and WP_020334354.1) or (WP_020333761.1 and WP_020334353.1 and WP_020334354.1 and WP_024373023.1)

189. L-valine reversible transport via proton symport (periplasm) (VALt2rpp)
   H+ [periplasm] + L-Valine [periplasm] ⇌ H+ [cytosol] + L-Valine [cytosol]
   Genes: WP_014230844.1 or WP_020334825.1

190. Vanillateproton symport transport (VANKpp)
   H+ [periplasm] + Vanillate [periplasm] ⇌ H+ [cytosol] + Vanillate [cytosol]

191. Xanthine transport in via proton symport (periplasm) (XANt2pp)
   H+ [periplasm] + Xanthine [periplasm] → H+ [cytosol] + Xanthine [cytosol]
   Genes: WP_014230556.1

192. D-xylose transport via ABC system (periplasm) (XYLabcpp)
   ATP [cytosol] + H2O [cytosol] + D-Xylose [periplasm] → ADP [cytosol] + H+ [cytosol] + Phosphate [cytosol] + D-Xylose [cytosol]
   Genes: WP_020333160.1

193. D-xylose transport in via proton symport (periplasm) (XYLt2pp)
   H+ [periplasm] + D-Xylose [periplasm] → H+ [cytosol] + D-Xylose [cytosol]
   Genes: WP_020336445.1

194. L-xylulose transport in via proton symport (periplasm) (XYLUt2pp)
   H+ [periplasm] + L-Xylulose [periplasm] → H+ [cytosol] + L-Xylulose [cytosol]
   Genes: WP_014231214.1 or (WP_014231214.1 and WP_020335193.1) or (WP_014231214.1 and WP_020335193.1 and WP_020336138.1)

195. L-arabinose transport via ABC system (periplasm) (ARBabcpp), EC 3.6.3.17
   ATP [cytosol] + H2O [cytosol] + L-Arabinose [periplasm] → ADP [cytosol] + L-Arabinose [cytosol] + H+ [cytosol] + Phosphate [cytosol]
   Genes: (WP_014235069.1 and WP_020334998.1) or (WP_014235070.1 and WP_020334998.1) or (WP_014235069.1 and WP_014235070.1 and WP_020334998.1)

196. L-arabinose transport via proton antiport (periplasm) (ARBt3ipp)
   L-Arabinose [cytosol] + H+ [periplasm] → H+ [cytosol] + L-Arabinose [periplasm]
   Genes: WP_020334445.1

197. L-arginine transport via ABC system (periplasm) (ARGabcpp), EC 3.6.3.21
   ATP [cytosol] + H2O [cytosol] + L-Arginine [periplasm] → ADP [cytosol] + L-Arginine [cytosol] + H+ [cytosol] + Phosphate [cytosol]
   Genes: WP_014231302.1 or (WP_014231302.1 and WP_014231304.1) or (WP_014234126.1 and WP_024372655.1) or (WP_014231302.1 and WP_014231303.1 and WP_014231304.1 and WP_014231305.1) or (WP_014231907.1 and WP_020333314.1 and WP_020333315.1 and WP_020333316.1) or (WP_014232571.1 and WP_014234360.1 and WP_020335984.1 and WP_031779261.1) or (WP_014232571.1 and WP_020335984.1 and WP_020335985.1 and WP_031779261.1) or (WP_014234360.1 and WP_020335984.1 and WP_020335985.1 and WP_031779261.1) or (WP_014232571.1 and WP_014234360.1 and WP_020335984.1 and WP_020335985.1 and WP_031779261.1)

198. Arginine/agmatine antiport (periplasm) (ARGAGMt7pp)
   Agmatine [cytosol] + L-Arginine [periplasm] ⇌ L-Arginine [cytosol] + Agmatine [periplasm]
   Genes: WP_014233759.1

199. Arginine/ornithine antiporter (periplasm) (ARGORNt7pp)
   Ornithine [cytosol] + L-Arginine [periplasm] ⇌ L-Arginine [cytosol] + Ornithine [periplasm]
   Genes: WP_020335996.1

200. L-arginine transport out via proton antiport (cytoplasm to periplasm) (ARGt3pp)
   L-Arginine [cytosol] + H+ [periplasm] → H+ [cytosol] + L-Arginine [periplasm]
   Genes: WP_024372923.1

201. Ornithine transport via ABC system (periplasm) (ORNabcpp), EC 3.6.3.21
   ATP [cytosol] + H2O [cytosol] + Ornithine [periplasm] → ADP [cytosol] + H+ [cytosol] + Ornithine [cytosol] + Phosphate [cytosol]
   Genes: WP_014231302.1 or (WP_014231302.1 and WP_014231304.1) or (WP_014231302.1 and WP_014231303.1 and WP_014231304.1 and WP_014231305.1)

202. Arsenate reversible transport via symport (periplasm) (ASO4rt2rpp)
   H+ [periplasm] + Arsenate [periplasm] ⇌ Arsenate [cytosol] + H+ [cytosol]

203. Arsenate transporter via sodium antiport (periplasm) (ASO4t4pp)
   Arsenate [cytosol] + Sodium [periplasm] → Sodium [cytosol] + Arsenate [periplasm]
   Genes: WP_020335324.1

204. Cadmium (Cd+2) transport out via proton antiport (periplasm) (CD2t4pp)
   Cadmium [cytosol] + H+ [periplasm] + Potassium [periplasm] → H+ [cytosol] + Potassium [cytosol] + Cadmium [periplasm]
   Genes: (WP_020334359.1 and WP_020334939.1) or (WP_020334939.1 and WP_020335330.1 and WP_020335331.1)

205. Ammonium transport out via K+ antiport (periplasm) (NH4t4pp)
   Potassium [cytosol] + Ammonium [periplasm] → Ammonium [cytosol] + Potassium [periplasm]
   Genes: WP_020333273.1

206. Cobalt transport out via proton antiporter (periplasm) (COBALTt4pp)
   Co2+ [cytosol] + H+ [periplasm] + Potassium [periplasm] → H+ [cytosol] + Potassium [cytosol] + Co2+ [periplasm]
   Genes: (WP_020334359.1 and WP_020334939.1) or (WP_020334939.1 and WP_020335330.1 and WP_020335331.1)

207. Iron(II) transport out via antiport (periplasm) (FE2t4pp)
   Fe2+ [cytosol] + H+ [periplasm] + Potassium [periplasm] → H+ [cytosol] + Potassium [cytosol] + Fe2+ [periplasm]
   Genes: (WP_020334359.1 and WP_020334939.1) or (WP_020334939.1 and WP_020335330.1 and WP_020335331.1)

208. Iron (II) transport via ABC system (GTP) (periplasm) (FE2Gabcpp)
   GTP [cytosol] + H2O [cytosol] + Fe2+ [periplasm] → Fe2+ [cytosol] + GDP [cytosol] + H+ [cytosol] + Phosphate [cytosol]
   Genes: WP_014231060.1

209. Nickel transport out via antiport (periplasm) (NI2t4pp)
   Nickel [cytosol] + H+ [periplasm] + Potassium [periplasm] → H+ [cytosol] + Potassium [cytosol] + Nickel [periplasm]
   Genes: (WP_020334359.1 and WP_020334939.1) or (WP_020334939.1 and WP_020335330.1 and WP_020335331.1)

210. Zinc transport out via antiport (periplasm) (ZN2t4pp)
   Zinc [cytosol] + H+ [periplasm] + Potassium [periplasm] → H+ [cytosol] + Potassium [cytosol] + Zinc [periplasm]
   Genes: (WP_020334359.1 and WP_020334939.1) or (WP_020334939.1 and WP_020335330.1 and WP_020335331.1)

211. Chromate transport via ABC system (periplasm) (CRO4abcpp)
   ATP [cytosol] + H2O [cytosol] + Chromate [periplasm] → ADP [cytosol] + H+ [cytosol] + Phosphate [cytosol] + Chromate [cytosol]
   Genes: WP_020334372.1 and WP_020334421.1

212. Chromate transport out via proton antiport (cytoplasm to periplasm) (CRO4t3pp)
   H+ [periplasm] + Chromate [cytosol] → H+ [cytosol] + Chromate [periplasm]
   Genes: WP_020334329.1

213. L-cysteine export via ABC system (cytoplasm to periplasm) (CYSabc2pp), EC 3.6.3.21
   ATP [cytosol] + L-Cysteine [cytosol] + H2O [cytosol] → ADP [cytosol] + H+ [cytosol] + Phosphate [cytosol] + L-Cysteine [periplasm]
   Genes: WP_020333013.1 and WP_020333014.1

214. L-cysteine uptake via ABC system (periplasm) (CYSabcpp), EC 3.6.3.21
   ATP [cytosol] + H2O [cytosol] + L-Cysteine [periplasm] → ADP [cytosol] + L-Cysteine [cytosol] + H+ [cytosol] + Phosphate [cytosol]
   Genes: WP_014230420.1 and WP_014230421.1 and WP_020333576.1

215. L-cysteine export via facilitated transport (CYStpp)
   L-Cysteine [cytosol] → L-Cysteine [periplasm]
   Genes: WP_014233480.1 or WP_020333755.1 or WP_024373009.1

216. D-arabinose transport via ABC system (periplasm) (DARBabcpp)
   ATP [cytosol] + H2O [cytosol] + D Arabinose [periplasm] → ADP [cytosol] + H+ [cytosol] + Phosphate [cytosol] + D Arabinose [cytosol]
   Genes: (WP_014235069.1 and WP_020334998.1) or (WP_014235070.1 and WP_020334998.1) or (WP_014235069.1 and WP_014235070.1 and WP_020334998.1) or (WP_014235069.1 and WP_020334998.1 and WP_024372767.1)

217. D-arabinose transport via proton antiport (periplasm) (DARBt3ipp)
   H+ [periplasm] + D Arabinose [cytosol] → H+ [cytosol] + D Arabinose [periplasm]
   Genes: WP_014234292.1 or WP_020334445.1

218. D-arabinose transport via proton symport (periplasm) (DARBt2rpp)
   H+ [periplasm] + D Arabinose [periplasm] → H+ [cytosol] + D Arabinose [cytosol]
   Genes: WP_014233055.1

219. Formate transport via proton symport (uptake only, periplasm) (FORt2pp)
   Formate [periplasm] + H+ [periplasm] → Formate [cytosol] + H+ [cytosol]
   Genes: WP_014231503.1

220. Formate transport via diffusion (cytoplasm to periplasm) (FORtppi)
   Formate [cytosol] → Formate [periplasm]
   Genes: WP_014231503.1

221. Oxalate:Formate antiporter (periplasm) (OXFOt4pp)
   Formate [cytosol] + Oxalate [periplasm] ⇌ Oxalate [cytosol] + Formate [periplasm]
   Genes: WP_014234080.1

222. Glutathione export via ABC system (cytoplasm to periplasm) (GTHRDabc2pp)
   ATP [cytosol] + Reduced glutathione [cytosol] + H2O [cytosol] → ADP [cytosol] + H+ [cytosol] + Phosphate [cytosol] + Reduced glutathione [periplasm]
   Genes: WP_020333237.1 or (WP_020333013.1 and WP_020333014.1)

223. Reduced glutathione via ABC system (periplasm) (GTHRDabcpp)
   ATP [cytosol] + H2O [cytosol] + Reduced glutathione [periplasm] → ADP [cytosol] + Reduced glutathione [cytosol] + H+ [cytosol] + Phosphate [cytosol]
   Genes: (WP_014230455.1 and WP_020336243.1) or (WP_020334792.1 and WP_020334987.1) or (WP_020334792.1 and WP_020336243.1)

224. Indole transport via proton symport, irreversible (periplasm) (INDOLEt2pp)
   H+ [cytosol] + Indole [cytosol] → H+ [periplasm] + Indole [periplasm]
   Genes: WP_014231449.1 or (WP_014230771.1 and WP_014231449.1) or (WP_014231449.1 and WP_020332918.1) or (WP_014230771.1 and WP_014231449.1 and WP_020332918.1)

225. Indole transport via proton symport, reversible (periplasm) (INDOLEt2rpp)
   H+ [periplasm] + Indole [periplasm] ⇌ H+ [cytosol] + Indole [cytosol]
   Genes: WP_020333498.1

226. L-lysine transport via ABC system (periplasm) (LYSabcpp), EC 3.6.3.21
   ATP [cytosol] + H2O [cytosol] + L-Lysine [periplasm] → ADP [cytosol] + H+ [cytosol] + L-Lysine [cytosol] + Phosphate [cytosol]
   Genes: WP_014231302.1 or (WP_014231302.1 and WP_014231304.1) or (WP_014234126.1 and WP_024372655.1) or (WP_014231302.1 and WP_014231303.1 and WP_014231304.1 and WP_014231305.1) or (WP_014231302.1 and WP_020333773.1 and WP_020333774.1 and WP_020333775.1) or (WP_020333773.1 and WP_020333774.1 and WP_020336404.1 and WP_152490551.1)

227. L-lysine transport out via proton antiport (cytoplasm to periplasm) (LYSt3pp)
   L-Lysine [cytosol] + H+ [periplasm] → H+ [cytosol] + L-Lysine [periplasm]
   Genes: WP_024372923.1 or WP_024373076.1

228. Spermidine transport via ABC system (periplasm) (SPMDabcpp), EC 3.6.3.31
   ATP [cytosol] + H2O [cytosol] + Spermidine [periplasm] → ADP [cytosol] + H+ [cytosol] + Phosphate [cytosol] + Spermidine [cytosol]
   Genes: WP_020334372.1 or WP_020334419.1 or (WP_014231825.1 and WP_014231828.1 and WP_020333276.1 and WP_024372678.1)

229. Spermidine transport out via proton antiport (periplasm) (SPMDt3pp)
   Spermidine [cytosol] + H+ [periplasm] → H+ [cytosol] + Spermidine [periplasm]
   Genes: WP_014235023.1

230. L-threonine transport via ABC system (periplasm) (THRabcpp)
   ATP [cytosol] + H2O [cytosol] + L-Threonine [periplasm] → ADP [cytosol] + H+ [cytosol] + Phosphate [cytosol] + L-Threonine [cytosol]
   Genes: WP_020334354.1 or (WP_020334353.1 and WP_020334354.1) or (WP_014233946.1 and WP_020334353.1 and WP_020335660.1) or (WP_014233946.1 and WP_020333223.1 and WP_020333761.1 and WP_020334354.1)

231. L-threonine efflux transport via proton antiport (periplasm) (THRt2pp)
   L-Threonine [cytosol] + H+ [periplasm] → H+ [cytosol] + L-Threonine [periplasm]
   Genes: WP_020333390.1

232. L-threonine  via sodium symport (periplasm) (THRt4pp)
   Sodium [periplasm] + L-Threonine [periplasm] → Sodium [cytosol] + L-Threonine [cytosol]
   Genes: WP_014234994.1